Organism: Roseibium album. Proteins placed by automatic annotation (unreviewed entries).

Other members. Genes: acpP_2 (LA5096_04398, A0A0M7AJY6)

Pathway: KDO(2)-lipid A biosynthesis (glycolipid biosynthesis) in Roseibium album.
